RNA polymerase - Deinococcus irradiatisoli
KEGG pathway dez03020
Organism: Deinococcus irradiatisoli (Prokaryotes > Bacteria > Deinococcota > Deinococcus)
Derived from the reference map by orthology, which does not show that the pathway is active here.
Class: Genetic Information Processing > Transcription

Genes:
  DKM44_13575: DNA-directed RNA polymerase subunit beta [K03043; EC 2.7.7.6]
  DKM44_13580: DNA-directed RNA polymerase subunit beta' [K03046; EC 2.7.7.6]
  DKM44_01650: DNA-directed RNA polymerase subunit alpha [K03040; EC 2.7.7.6]
  DKM44_02820: DNA-directed RNA polymerase subunit omega [K03060; EC 2.7.7.6]
